L-methionine biosynthesis via salvage pathway in Monilinia laxa

Class: Amino-acid biosynthesis. Proteins placed by automatic annotation (unreviewed entries).

Sub-pathway: S-methyl-5-thio-alpha-D-ribose 1-phosphate from S-methyl-5'-thioadenosine (phosphorylase route)
Step 1 of 1: S-methyl-5'-thioadenosine phosphorylase (EC 2.4.2.28). Genes: EYC80_009316 (A0A5N6JXK3)
  S-methyl-5'-thioadenosine + phosphate = 5-(methylsulfanyl)-alpha-D-ribose 1-phosphate + adenine [RHEA:11852]

Sub-pathway: L-methionine from S-methyl-5-thio-alpha-D-ribose 1-phosphate
Step 1 of 6: S-methyl-5-thioribose-1-phosphate isomerase (EC 5.3.1.23). Genes: MRI1 (EYC80_005625, A0A5N6KET0)
  5-(methylsulfanyl)-alpha-D-ribose 1-phosphate = 5-(methylsulfanyl)-D-ribulose 1-phosphate [RHEA:19989]
Step 2 of 6: methylthioribulose 1-phosphate dehydratase (EC 4.2.1.109). Genes: MDE1 (EYC80_005968, A0A5N6KFP4)
  5-(methylsulfanyl)-D-ribulose 1-phosphate = 5-methylsulfanyl-2,3-dioxopentyl phosphate + H2O [RHEA:15549]
Step 3 of 6: acireductone synthase (EC 3.1.3.77). Genes: UTR4 (EYC80_000013, A0A5N6K991)
  5-methylsulfanyl-2,3-dioxopentyl phosphate + H2O = 1,2-dihydroxy-5-(methylsulfanyl)pent-1-en-3-one + phosphate [RHEA:21700]
Step 5 of 6: acireductone dioxygenase (Fe(2+)-requiring) (EC 1.13.11.54); acireductone dioxygenase (Ni(2+)-requiring) (EC 1.13.11.53). Genes: ADI1 (EYC80_000217, A0A5N6K9Y9)
  1,2-dihydroxy-5-(methylsulfanyl)pent-1-en-3-one + O2 = 4-methylsulfanyl-2-oxobutanoate + formate + 2 H(+) [RHEA:24504]
  1,2-dihydroxy-5-(methylsulfanyl)pent-1-en-3-one + O2 = 3-(methylsulfanyl)propanoate + CO + formate + 2 H(+) [RHEA:14161]
